Phytohormone action > signalling peptides > CRP (cysteine-rich-peptide) category > STIG1-peptide activity
Ananas comosus, MapMan bin assignment (PLAZA 5.0)

Identifier: 11.10.2.2
Parent bin: Phytohormone action > signalling peptides > CRP (cysteine-rich-peptide) category
Child terms with annotated genes: Phytohormone action > signalling peptides > CRP (cysteine-rich-peptide) category > STIG1-peptide activity > STIG1/GRI-precursor polypeptide (6)

Phytohormone action > signalling peptides > CRP (cysteine-rich-peptide) category > STIG1-peptide activity > STIG1/GRI-precursor polypeptide (6):
Aco019207, Aco007992, LOC109716205, LOC109710240, LOC109717905, LOC109711117
